Organism: Fasciola hepatica. Proteins placed by automatic annotation (unreviewed entries).

Sub-pathway: (S)-lactate from pyruvate
Step 1 of 1: L-lactate dehydrogenase (EC 1.1.1.27). Genes: D915_006510 (A0A2H1C729), D915_003688 (A0A2H1CI25), D915_003689 (A0A2H1CIC5)
  (S)-lactate + NAD(+) = pyruvate + NADH + H(+) [RHEA:23444]

Pathway: pyruvate fermentation to lactate (fermentation) in Fasciola hepatica.
